Streptococcus pneumoniae TIGR4: enzymatic reactions outside pathways, EC 2.4

Source: SPNE170187Cyc

Reactions:
- maltotriose + a glucan <=> D-glucose + a glucan (EC 2.4.1.25; RXN-12391)
   enzyme: 4-alpha-glucanotransferase, encoded by SP_2107; located in cytoplasm
- a long-linear glucan + α-D-glucose <=> a short glucan + a short glucan (EC 2.4.1.25; RXN-1828)
   enzyme: 4-alpha-glucanotransferase, encoded by SP_2107; located in cytoplasm
- a maltodextrin + β-maltose <=> a maltodextrin + α-D-glucose (EC 2.4.1.25; RXN-12193)
   enzyme: 4-alpha-glucanotransferase, encoded by SP_2107; located in cytoplasm
- n 1,4-α-D-glucan <=> starch + n H2O (EC 2.4.1.18; RXN-7710)
   enzyme: glycogen branching protein, encoded by SP_1121; located in cytoplasm
- a 1,4-α-D-glucan + phosphate <=> a 1,4-α-D-glucan + α-D-glucose 1-phosphate (EC 2.4.1.1; RXN0-5184)
   enzyme: glycogen phosphorylase, encoded by SP_2106; located in cytoplasm
   enzyme: HPr kinase/phosphorylase, encoded by SP_1413; located in cytoplasm
- a glucosylated glycogenin <=> a glycogen (EC 2.4.1.18; RXN-7669)
   enzyme: glycogen branching protein, encoded by SP_1121; located in cytoplasm
- a linear malto-oligosaccharide + phosphate <=> α-D-glucose 1-phosphate + a linear malto-oligosaccharide (EC 2.4.1.1; RXN-12392)
   enzyme: glycogen phosphorylase, encoded by SP_2106; located in cytoplasm
   enzyme: HPr kinase/phosphorylase, encoded by SP_1413; located in cytoplasm
- a maltodextrin + phosphate <=> a maltodextrin + α-D-glucose 1-phosphate (EC 2.4.1.1; RXN-12171)
   enzyme: glycogen phosphorylase, encoded by SP_2106; located in cytoplasm
   enzyme: HPr kinase/phosphorylase, encoded by SP_1413; located in cytoplasm
- a glycogen + phosphate <=> α-D-glucose 1-phosphate + maltotetraose (EC 2.4.1.1; GLYMALTOPHOSPHORYL-RXN)
   enzyme: glycogen phosphorylase, encoded by SP_2106; located in cytoplasm
   enzyme: HPr kinase/phosphorylase, encoded by SP_1413; located in cytoplasm
- a long-linear glucan + phosphate <=> a long-linear glucan + α-D-glucose 1-phosphate (EC 2.4.1.1; RXN-1826)
   enzyme: glycogen phosphorylase, encoded by SP_2106; located in cytoplasm
   enzyme: HPr kinase/phosphorylase, encoded by SP_1413; located in cytoplasm
- a pyrimidine nucleoside + phosphate + H+ <=> a pyrimidine base + α-D-ribose-1-phosphate (EC 2.4.2.2; PYRIMIDINE-NUCLEOSIDE-PHOSPHORYLASE-RXN)
   enzyme: pyrimidine-nucleoside phosphorylase, encoded by SP_0842; located in cytoplasm
- sucrose + phosphate <=> β-D-fructofuranose + α-D-glucose 1-phosphate (EC 2.4.1.7; SUCROSE-PHOSPHORYLASE-RXN)
   enzyme: sucrose phosphorylase, encoded by SP_1894; located in cytoplasm
- 5'-deoxy-5'-chloroadenosine + phosphate <=> 5-chloro-5-deoxyribose 1-phosphate + adenine (EC 2.4.2.1; RXN-11715)
   enzyme: purine nucleoside phosphorylase, encoded by deoD (SP_0835), SP_0831; located in cytoplasm
- a purine ribonucleoside + arsenate <=> a purine base + ribose-1-arsenate (EC 2.4.2.1; RXN-7001)
   enzyme: purine nucleoside phosphorylase, encoded by deoD (SP_0835), SP_0831; located in cytoplasm
- a purine 2'-deoxyribonucleoside + phosphate <=> a purine base + 2'-deoxy-α-D-ribose 1-phosphate (EC 2.4.2.1; RXN-14029)
   enzyme: purine nucleoside phosphorylase, encoded by deoD (SP_0835), SP_0831; located in cytoplasm
- a purine ribonucleoside + phosphate <=> a purine base + α-D-ribose-1-phosphate (EC 2.4.2.1; PNP-RXN)
   enzyme: purine nucleoside phosphorylase, encoded by deoD (SP_0835), SP_0831; located in cytoplasm
- a guanine34 in tRNA + queuine + H+ <=> queuosine at position 34 of a tRNA + guanine (EC 2.4.2.29; QUEUOSINE-TRNA-RIBOSYLTRANSFERASE-RXN)
   enzyme: queuine tRNA-ribosyltransferase, encoded by tgt (SP_2058); located in cytoplasm
